Organism: Paenibacillus catalpae. Proteins placed by automatic annotation (unreviewed entries).

Member: glucuronate isomerase (EC 5.3.1.12). Genes: uxaC (SAMN05216378_1572, A0A1I1VLS1)
  D-glucuronate = D-fructuronate [RHEA:13049]
  aldehydo-D-galacturonate = keto-D-tagaturonate [RHEA:27702]
Member: mannonate dehydratase (EC 4.2.1.8). Genes: SAMN05216378_0276 (A0A1I1SYH8), uxuA (SAMN05216378_4360, A0A1I2E045)
  D-mannonate = 2-dehydro-3-deoxy-D-gluconate + H2O [RHEA:20097]

Pathway: pentose and glucuronate interconversion (carbohydrate metabolism) in Paenibacillus catalpae.
